MapMan bin: Lipid metabolism > glycerolipid biosynthesis > phosphatidylcholine > choline homeostasis > phosphocholine phosphatase
Species: Hordeum vulgare
Database: MapMan bin assignment (PLAZA 5.0)
Identifier: 5.2.5.5.1
Parent bin: Lipid metabolism > glycerolipid biosynthesis > phosphatidylcholine > choline homeostasis

Genes assigned to this bin (3):
- Horvu_MOREX_3H01G407200
- Horvu_MOREX_3H01G310300
- Horvu_MOREX_6H01G264900
